Pathway: Biotin metabolism - Infirmifilum lucidum
KEGG pathway thel00780
Organism: Infirmifilum lucidum (Prokaryotes > Archaea > Thermoproteota > Infirmifilum)
The steps and any description are KEGG's general ones. This genome's genes are matched to them by orthology.
Only part of this genome's gene assignments is listed here.
Class: Metabolism > Metabolism of cofactors and vitamins

## Reactions
* 3-Ketoglutaryl-[acp] methyl ester => 3-Hydroxyglutaryl-[acp] methyl ester. 3-Ketoglutaryl-[acp] methyl ester + NADPH + H+ <=> 3-Hydroxyglutaryl-[acp] methyl ester + NADP+ (R10116, EC 1.1.1.100). Catalysed by 3-oxoacyl-[acyl-carrier protein] reductase: IG193_08110.
* 3-Ketopimeloyl-[acp] methyl ester => 3-Hydroxypimeloyl-[acp] methyl ester. 3-Ketopimeloyl-[acp] methyl ester + NADPH + H+ <=> 3-Hydroxypimeloyl-[acp] methyl ester + NADP+ (R10120, EC 1.1.1.100). Catalysed by 3-oxoacyl-[acyl-carrier protein] reductase: IG193_08110.
* Biotin => Biotinyl-5'-AMP. ATP + Biotin <=> Diphosphate + Biotinyl-5'-AMP (R01074, EC 6.3.4.15). Catalysed by BirA family transcriptional regulator, biotin operon repressor / biotin---[acetyl-CoA-carboxylase] ligase: IG193_02450.
* Biotinyl-5'-AMP => Holo-[carboxylase]. Biotinyl-5'-AMP + Apo-[carboxylase] <=> AMP + Holo-[carboxylase] (R05145, EC 6.3.4.15). Catalysed by BirA family transcriptional regulator, biotin operon repressor / biotin---[acetyl-CoA-carboxylase] ligase: IG193_02450.
